D-Amino acid metabolism - Iodobacter ciconiae
KEGG pathway iod00470
Organism: Iodobacter ciconiae (Prokaryotes > Bacteria > Betaproteobacteria > Iodobacter)
Genes are placed on KEGG's reference pathway by orthology. The organism may not use every step.
Class: Metabolism > Metabolism of other amino acids

Reactions:
L-Arginine <=> D-Arginine (R00567, EC 5.1.1.10). Catalysed by amino-acid racemase: EJO50_16460.
L-Alanine <=> D-Alanine (R00401, EC 5.1.1.1). Catalysed by alanine racemase: alr (EJO50_00995).
D-Alanine => D-Alanyl-D-alanine. ATP + 2 D-Alanine <=> ADP + Orthophosphate + D-Alanyl-D-alanine (R01150, EC 6.3.2.4). Catalysed by D-alanine-D-alanine ligase: EJO50_15045.
L-Glutamine <=> D-Glutamine (R00579, EC 5.1.1.10). Catalysed by amino-acid racemase: EJO50_16460.
D-Glutamate => UDP-N-acetylmuramoyl-L-alanyl-D-glutamate. ATP + UDP-N-acetylmuramoyl-L-alanine + D-Glutamate <=> ADP + Orthophosphate + UDP-N-acetylmuramoyl-L-alanyl-D-glutamate (R02783, EC 6.3.2.9). Catalysed by UDP-N-acetylmuramoylalanine--D-glutamate ligase: EJO50_15065.
L-Glutamate <=> D-Glutamate (R00260, EC 5.1.1.3). Catalysed by glutamate racemase: EJO50_00240.
L-Serine <=> D-Serine (R00589, EC 5.1.1.10). Catalysed by amino-acid racemase: EJO50_16460.
L-Ornithine <=> D-Ornithine (R00672, EC 5.1.1.10). Catalysed by amino-acid racemase: EJO50_16460.
D-Phenylalanine => Phenylpyruvate. D-Phenylalanine + H2O + Quinone <=> Phenylpyruvate + Ammonia + Hydroquinone (R01374, EC 1.4.5.1). Catalysed by D-amino-acid dehydrogenase: EJO50_07620, EJO50_13410.
L-Cysteine <=> D-Cysteine (R00903, EC 5.1.1.10). Catalysed by amino-acid racemase: EJO50_16460.
LL-2,6-Diaminoheptanedioate <=> meso-2,6-Diaminoheptanedioate (R02735, EC 5.1.1.7). Catalysed by diaminopimelate epimerase: EJO50_11570.
meso-2,6-Diaminoheptanedioate => L-Lysine. meso-2,6-Diaminoheptanedioate <=> L-Lysine + CO2 (R00451, EC 4.1.1.20). Catalysed by diaminopimelate decarboxylase: EJO50_02295.
L-Lysine <=> D-Lysine (R00460, EC 5.1.1.10). Catalysed by amino-acid racemase: EJO50_16460.
